One subsystem of Gut microbiome atlas model msp_0721, a genome-scale metabolic model of unclassified Bacteroides (metagenomic species pangenome msp_0721): 13 reactions.
The model file names no subsystems; reactions are grouped by the subsystem or pathway that their identifiers have in BiGG, VMH, KEGG or MetaCyc, so a group may be only a fragment of its pathway.

reaction | equation | compartment | EC | gene rule | PMID
2-Acetolactate pyruvate-lyase (carboxylating) | 2 Pyruvate + H+ → CO2 + ALCTT | cytosol | 2.2.1.6, 4.1.3.18 | - | -
2,3-Dihydroxy-3-methylbutanoate:NADP+ oxidoreductase (isomerizing) | NADPH + H+ + ALCTT → NADP + 2,3-Dihydroxy-isovalerate | cytosol | 1.1.1.86 | - | -
2,3-Dihydroxy-3-methylbutanoate hydro-lyase | 2,3-Dihydroxy-isovalerate → H2O + 3-Methyl-2-oxobutanoate | cytosol | 4.2.1.9 | - | -
5,10-Methylenetetrahydrofolate:3-methyl-2-oxobutanoate | H2O + 3-Methyl-2-oxobutanoate + 5-10-Methylenetetrahydrofolate ⇌ Tetrahydrofolate + 2-Dehydropantoate | cytosol | 2.1.2.11 | - | -
ATP:pantothenate 4'-phosphotransferase | ATP + Pantetheine → ADP + Phosphopantetheine | cytosol | 2.7.1.33, 2.7.1.34 | - | -
ATP:pantetheine-4'-phosphate adenylyltransferase | ATP + Phosphopantetheine ⇌ PPi + Dephospho-CoA | cytosol | 2.7.7.3 | - | -
ATP:dephospho-CoA 3'-phosphotransferase | ATP + Dephospho-CoA → ADP + CoA | cytosol | 2.7.1.24 | - | -
Dephospho-CoA nucleotidohydrolase | H2O + Dephospho-CoA → AMP + Phosphopantetheine | cytosol | 3.6.1.9 | - | -
ATP:pantothenate 4'-phosphotransferase | ATP + N-Pantothenoylcysteine ⇌ ADP + (R)-4'-Phosphopantothenoyl-L-cysteine | cytosol | 2.7.1.33 | - | -
N-[(R)-4'-Phosphopantothenoyl]-L-cysteine carboxy-lyase | H+ + (R)-4'-Phosphopantothenoyl-L-cysteine → CO2 + Phosphopantetheine | cytosol | 4.1.1.36 | - | -
CoA:apo-[acyl-carrier-protein] pantetheinephosphotransferase | CoA + apo-ACP → Adenosine 3-5-bisphosphate + ACP | cytosol | 2.7.8.7 | - | -
ATP:pantothenate 4'-phosphotransferase | ATP + PAN → ADP + 4-phosphopantothenate | cytosol | 2.7.1.33 | - | -
phosphopantothenate-cysteine ligase | CTP + L-Cysteine + 4-phosphopantothenate → PPi + CMP + (R)-4'-Phosphopantothenoyl-L-cysteine | cytosol | 6.3.2.5 | - | -

Subsystem: Pantothenate and CoA biosynthesis